Glycogen biosynthesis in Cimex lectularius

Class: Glycan biosynthesis. Proteins placed by automatic annotation (unreviewed entries).

Member: glycogen(starch) synthase (EC 2.4.1.11). Genes: LOC106672695 (A0A8I6S990)
  [(1->4)-alpha-D-glucosyl](n) + UDP-alpha-D-glucose = [(1->4)-alpha-D-glucosyl](n+1) + UDP + H(+) [RHEA:18549]
Member: UTP--glucose-1-phosphate uridylyltransferase (EC 2.7.7.9). Genes: LOC106667804 (A0A8I6RS74)
  alpha-D-glucose 1-phosphate + UTP + H(+) = UDP-alpha-D-glucose + diphosphate [RHEA:19889]
